Organism: Ditibartonella choladocola. Proteins placed by automatic annotation (unreviewed entries).

Sub-pathway: cob(II)yrinate a,c-diamide from precorrin-2 (aerobic route)
Step 9 of 10: hydrogenobyrinic acid a,c-diamide synthase (glutamine-hydrolyzing) (EC 6.3.5.9). Genes: cobB (BBC0122_013440, A0A1U9MHT1)
  hydrogenobyrinate + 2 L-glutamine + 2 ATP + 2 H2O = hydrogenobyrinate a,c-diamide + 2 L-glutamate + 2 ADP + 2 phosphate + 2 H(+) [RHEA:12544]

Sub-pathway: cob(II)yrinate a,c-diamide from sirohydrochlorin (anaerobic route)
Step 6 of 10: cobalt-precorrin-5B (C(1))-methyltransferase (EC 2.1.1.195). Genes: cbiD (BBC0122_013460, A0A1U9MHX1)
  Co-precorrin-5B + S-adenosyl-L-methionine = Co-precorrin-6A + S-adenosyl-L-homocysteine [RHEA:26285]

Sub-pathway: adenosylcobalamin from cob(II)yrinate a,c-diamide
Step 2 of 7: corrinoid adenosyltransferase (EC 2.5.1.17). Genes: BBC0122_013530 (A0A1U9MIB0)
  2 cob(II)yrinate a,c diamide + reduced [electron-transfer flavoprotein] + 2 ATP = 2 adenosylcob(III)yrinate a,c-diamide + 2 triphosphate + oxidized [electron-transfer flavoprotein] + 3 H(+) [RHEA:11528]
  2 cob(II)alamin + reduced [electron-transfer flavoprotein] + 2 ATP = 2 adenosylcob(III)alamin + 2 triphosphate + oxidized [electron-transfer flavoprotein] + 3 H(+) [RHEA:28671]
Step 2 of 7: corrinoid adenosyltransferase (EC 2.5.1.17). Genes: BBC0122_000170 (A0A1U9MEK3)
  2 cob(II)alamin + reduced [electron-transfer flavoprotein] + 2 ATP = 2 adenosylcob(III)alamin + 2 triphosphate + oxidized [electron-transfer flavoprotein] + 3 H(+) [RHEA:28671]
  2 cob(II)yrinate a,c diamide + reduced [electron-transfer flavoprotein] + 2 ATP = 2 adenosylcob(III)yrinate a,c-diamide + 2 triphosphate + oxidized [electron-transfer flavoprotein] + 3 H(+) [RHEA:11528]
Step 5 of 7: adenosylcobinamide-phosphate guanylyltransferase (EC 2.7.7.62); adenosylcobinamide kinase (EC 2.7.1.156). Genes: BBC0122_013560 (A0A1U9MHY4)
  adenosylcob(III)inamide phosphate + GTP + H(+) = adenosylcob(III)inamide-GDP + diphosphate [RHEA:22712]
  adenosylcob(III)inamide + GTP = adenosylcob(III)inamide phosphate + GDP + H(+) [RHEA:15765]
  adenosylcob(III)inamide + ATP = adenosylcob(III)inamide phosphate + ADP + H(+) [RHEA:15769]
Step 7 of 7: adenosylcobinamide-GDP ribazoletransferase (EC 2.7.8.26). Genes: cobS (BBC0122_013100, A0A1U9MIE6)
  alpha-ribazole 5'-phosphate + adenosylcob(III)inamide-GDP = adenosylcob(III)alamin 5'-phosphate + GMP + H(+) [RHEA:23560]
  alpha-ribazole + adenosylcob(III)inamide-GDP = adenosylcob(III)alamin + GMP + H(+) [RHEA:16049]

Not placed at a step:
Other members. Genes: BBC0122_010770 (A0A1U9MGV8), BBC0122_010750 (A0A1U9MGZ1), BBC0122_010740 (A0A1U9MH25), BBC0122_010730 (A0A1U9MHI2), BBC0122_013470 (A0A1U9MHN6), cobQ (BBC0122_013570, A0A1U9MHP5), BBC0122_013480 (A0A1U9MI86), cobD (BBC0122_013420, A0A1U9MIE1)

Pathway: adenosylcobalamin biosynthesis (cofactor biosynthesis) in Ditibartonella choladocola.
